Organism: Spirodela polyrhiza
Source: MapMan bin assignment (MapMan store resource 545)

Genes assigned to this bin (2):
- spipo2g0005200
- spipo8g0009200

MapMan bin: RNA processing > RNA homeostasis > Exosome complex > associated co-factor activities > exoribonuclease (RRP6L)
Identifier: 16.4.2.2.1
Parent bin: RNA processing > RNA homeostasis > Exosome complex > associated co-factor activities
